Organism: Nesterenkonia sandarakina. Proteins placed by automatic annotation (unreviewed entries).

Sub-pathway: D-glyceraldehyde 3-phosphate and acetaldehyde from 2-deoxy-alpha-D-ribose 1-phosphate
Step 2 of 2: deoxyribose-phosphate aldolase (EC 4.1.2.4). Genes: deoC (BCL67_11829, A0A2T0YDM3), deoC (HNR11_000078, A0A7Z0J278)
  2-deoxy-D-ribose 5-phosphate = D-glyceraldehyde 3-phosphate + acetaldehyde [RHEA:12821]

Pathway: 2-deoxy-D-ribose 1-phosphate degradation (carbohydrate degradation) in Nesterenkonia sandarakina.
